Target: Prss8
Organism: Mus musculus (translated from human by orthology)
Identifier: Q99L44

Regulation collected from pathway and interaction resources:
- Signalling regulators without a cited paper, each inhibits Prss8: Serpine2 [Wang]
- Srebf2 (Sterol regulatory element-binding protein 2) induces transcription of Prss8 [ExTRI, GEREDB, NTNU.Curated, TRRUST, DoRothEA confidence D; PMID 16541421, 16806080]
- Snai2 (Zinc finger protein SNAI2) represses transcription of Prss8 [ExTRI, GEREDB, NTNU.Curated; PMID 16541421]
- Binding partners, no direction known: Atf7ip [HPRD, SPIKE; PMID 15231748]